Organism: Fusarium zealandicum. Proteins placed by automatic annotation (unreviewed entries).

Other members. Genes: FZEAL_7284 (A0A8H4UGA1), FZEAL_3551 (A0A8H4UNF9), FZEAL_271 (A0A8H4UV56), FZEAL_1064 (A0A8H4XQA1)

Pathway: L-arabinan degradation (glycan metabolism) in Fusarium zealandicum.
